NAD(+) biosynthesis in Propionicimonas paludicola

Class: Cofactor biosynthesis. Proteins placed by automatic annotation (unreviewed entries).

Sub-pathway: iminoaspartate from L-aspartate (oxidase route)
Step 1 of 1: L-aspartate oxidase (EC 1.4.3.16). Genes: ATK74_0655 (A0A2A9CNZ7)
  L-aspartate + O2 = iminosuccinate + H2O2 [RHEA:25876]

Sub-pathway: nicotinate D-ribonucleotide from nicotinate
Step 1 of 1: nicotinate phosphoribosyltransferase (EC 6.3.4.21). Genes: ATK74_0463 (A0A2A9CQQ3)
  5-phospho-alpha-D-ribose 1-diphosphate + nicotinate + ATP + H2O = nicotinate beta-D-ribonucleotide + ADP + phosphate + diphosphate [RHEA:36163]

Sub-pathway: quinolinate from iminoaspartate
Step 1 of 1: quinolinate synthase (EC 2.5.1.72). Genes: nadA (ATK74_0656, A0A2A9CNX3)
  iminosuccinate + dihydroxyacetone phosphate = quinolinate + phosphate + 2 H2O + H(+) [RHEA:25888]

Sub-pathway: nicotinate D-ribonucleotide from quinolinate
Step 1 of 1: nicotinate-nucleotide diphosphorylase (carboxylating) (EC 2.4.2.19). Genes: ATK74_0654 (A0A2A9CR86)
  nicotinate beta-D-ribonucleotide + CO2 + diphosphate = quinolinate + 5-phospho-alpha-D-ribose 1-diphosphate + 2 H(+) [RHEA:12733]

Sub-pathway: deamido-NAD(+) from nicotinate D-ribonucleotide
Step 1 of 1: nicotinate-nucleotide adenylyltransferase (EC 2.7.7.18). Genes: nadD (ATK74_0633, A0A2A9CR65)
  nicotinate beta-D-ribonucleotide + ATP + H(+) = deamido-NAD(+) + diphosphate [RHEA:22860]

Sub-pathway: NAD(+) from deamido-NAD(+) (L-Gln route)
Step 1 of 1: NAD(+) synthase (glutamine-hydrolyzing) (EC 6.3.5.1). Genes: nadE (ATK74_0620, A0A2A9CR13)
  deamido-NAD(+) + L-glutamine + ATP + H2O = L-glutamate + AMP + diphosphate + NAD(+) + H(+) [RHEA:24384]
